AGORA2 Oceanobacillus massiliensis str N diop: Reactions with no subsystem
Organism: Oceanobacillus massiliensis str N diop
1 reaction.

- 0.0079397 10-Formyltetrahydrofolate + 0.0079397 2-Demethylmenaquinone 8 + 0.0079397 5-Methyltetrahydrofolate + 0.0079397 acyl carrier protein + 0.0018061 Peptidoglycan polymer (n subunits) + 0.0079397 Adenosylcobalamin + 0.0018061 Anteisoheptadecanoyllipoteichoic acid (n=24), linked, unsubstituted + 0.0018061 Anteisoheptadecanoyllipoteichoic acid (n=24), linked, N-acetyl-D-glucosamine + 0.0018061 Anteisoheptadecanoyllipoteichoic acid (n=24), linked, D-alanine substituted + 0.0018061 Anteisoheptadecanoyllipoteichoic acid (n=24), linked, glucose substituted + 0.26756 L-alanine + 0.0079397 S-Adenosyl-L-methionine + 0.1934 L-arginine + 0.14833 L-asparagine + 0.14833 L-aspartate + 41.2914 ATP + 0.0079397 calcium(2+) + 0.0079397 Chloride + 0.0085871 cardiolipin (tetraoctadecanoyl, n-C18:0) + 0.0085871 cardiolipin (14-methyl-hexadecanoyl, anteiso-C17) + 0.0085871 cardiolipin (15-methyl-hexadecanoyl, iso-C17) + 0.0079397 CoA + 0.0079397 Co2+ + 0.026124 CTP + 0.0079397 Cu2+ + 0.056954 L-cysteine + 0.015776 dATP + 0.0111 dCTP + 0.0111 dGTP + DNA replication + 0.015776 dTTP + 0.0079397 FAD + 0.0079397 Fe2+ + 0.0079397 Fe3+ + 0.261 L-glutamine + 0.261 L-glutamate + 0.40933 Glycine + 0.0018061 glycerol teichoic acid (n=45), linked, unsubstituted + 0.0018061 glycerol teichoic acid (n=45), linked, D-ala substituted + 0.0018061 glycerol teichoic acid (n=45), linked, glucose substituted + 0.0079397 Reduced glutathione + 0.042403 GTP + 41.257 H+ + 0.081948 L-histidine + 0.0018061 Isoheptadecanoyllipoteichoic acid (n=24), linked, unsubstituted + 0.0018061 Isoheptadecanoyllipoteichoic acid (n=24), linked, N-acetyl-D-glucosamine + 0.0018061 Isoheptadecanoyllipoteichoic acid (n=24), linked, D-alanine substituted + 0.0018061 Isoheptadecanoyllipoteichoic acid (n=24), linked, glucose substituted + 0.27043 L-isoleucine + 0.0079397 potassium + 0.34746 L-leucine + 0.3237 L-lysine + 0.1135 L-methionine + 0.0079397 magnesium + 0.0079397 Mn2+ + 0.0079397 Menaquinone 8 + 0.0079397 NAD+ + 0.0079397 NADP+ + 0.0085871 phosphatidylethanolamine (dioctadecanoyl, n-C18:0) + 0.0085871 Phosphatidylethanolamine (14-methyl-hexadecanoyl, anteiso-C17) + 0.0085871 Phosphatidylethanolamine (15-methyl-hexadecanoyl, iso-C17) + 0.0085871 Phosphatidylglycerol (dioctadecanoyl, n-C18:0) + 0.0085871 Phosphatidylglycerol (14-methyl-hexadecanoyl, anteiso-C17) + 0.0085871 Phosphatidylglycerol (15-methyl-hexadecanoyl, iso-C17) + 0.17619 L-phenylalanine + 0.0079397 Protoheme + 0.16103 L-proline + Protein biosynthesis + 0.0079397 Putrescine + 0.0079397 Pyridoxal 5-phosphate + 0.0079397 Ubiquinone-8 + 0.0079397 Riboflavin + RNA transcription + 0.21675 L-serine + 0.0079397 Siroheme + 0.0079397 sulfate + 0.0079397 Spermidine + 0.0018061 Stearoyllipoteichoic acid (n=24), linked, unsubstituted + 0.0018061 Stearoyllipoteichoic acid (n=24), linked, N-acetyl-D-glucosamine + 0.0018061 Stearoyllipoteichoic acid (n=24), linked, D-alanine substituted + 0.0018061 Stearoyllipoteichoic acid (n=24), linked, glucose substituted + 0.0018061 minor teichoic acid (acetylgalactosamine glucose phosphate, n=30) + 0.0079397 5,6,7,8-Tetrahydrofolate + 0.0079397 Thiamine diphosphate + 0.18684 L-threonine + 0.054496 L-tryptophan + 0.11104 L-tyrosine + 0.0018061 Undecaprenyl diphosphate + 0.028225 UTP + 0.30772 L-valine + 0.0079397 Zinc => 0.0072242 Peptidoglycan polymer (n-1 subunits) + 41.257 ADP + 0.0079397 apoprotein + Produced biomass + 0.0079397 Cobinamide + 0.0079397 5,6-Dimethylbenzimidazole + 45.354 H2O + 41.2491 phosphate + 0.1849 Diphosphate in the cytoplasm. bio1, no gene assigned.